# Galactose metabolism - Kosakonia oryzae
KEGG pathway kor00052
Organism: Kosakonia oryzae (Prokaryotes > Bacteria > Enterobacteria > Kosakonia)
Projected from a reference pathway through KEGG orthologs, so not all of it need apply to this organism.
Class: Metabolism > Carbohydrate metabolism

## Galactose degradation, Leloir pathway, galactose => alpha-D-glucose-1P (module M00632, complete in this genome)
Step 1: D-Galactose <=> alpha-D-Galactose (R10619, EC 5.1.3.3). Catalysed by aldose 1-epimerase: galM (AWR26_17435).
Step 2: alpha-D-Galactose => alpha-D-Galactose 1-phosphate. ATP + alpha-D-Galactose <=> ADP + alpha-D-Galactose 1-phosphate (R01092, EC 2.7.1.6). Catalysed by galactokinase: galK (AWR26_17430).
Step 3: alpha-D-Galactose 1-phosphate + UDP-glucose <=> UDP-alpha-D-galactose + D-Glucose 1-phosphate. UDP-glucose + alpha-D-Galactose 1-phosphate <=> D-Glucose 1-phosphate + UDP-alpha-D-galactose (R00955, EC 2.7.7.12). Catalysed by UDPglucose--hexose-1-phosphate uridylyltransferase: galT (AWR26_17425).
Step 4: UDP-alpha-D-galactose <=> UDP-glucose. UDP-glucose <=> UDP-alpha-D-galactose (R00291, EC 5.1.3.2). Catalysed by UDP-glucose 4-epimerase: galE (AWR26_17420).

## Further reactions
  D-Tagatose 6-phosphate <=> D-Tagatose 1,6-bisphosphate. D-Tagatose 6-phosphate + ATP <=> D-Tagatose 1,6-bisphosphate + ADP (R03236, EC 2.7.1.11). Catalysed by 6-phosphofructokinase 1: pfkA (AWR26_25700); 6-phosphofructokinase 2: pfkB (AWR26_14780).
  D-Tagatose 1,6-bisphosphate <=> Glycerone phosphate + D-Glyceraldehyde 3-phosphate (R01069, EC 4.1.2.40). Catalysed by tagatose 1,6-diphosphate aldolase GatY/KbaY: AWR26_02875; D-tagatose-1,6-bisphosphate aldolase subunit GatZ/KbaZ: gatZ (AWR26_02870).
  D-Tagatose 6-phosphate <=> D-Tagatose 1,6-bisphosphate. CTP + D-Tagatose 6-phosphate <=> CDP + D-Tagatose 1,6-bisphosphate (R03237, EC 2.7.1.11). Catalysed by 6-phosphofructokinase 1: pfkA; 6-phosphofructokinase 2: pfkB.
  D-Tagatose 6-phosphate <=> D-Tagatose 1,6-bisphosphate. UTP + D-Tagatose 6-phosphate <=> UDP + D-Tagatose 1,6-bisphosphate (R03238, EC 2.7.1.11). Catalysed by 6-phosphofructokinase 1: pfkA; 6-phosphofructokinase 2: pfkB.
  D-Tagatose 6-phosphate <=> D-Tagatose 1,6-bisphosphate. ITP + D-Tagatose 6-phosphate <=> IDP + D-Tagatose 1,6-bisphosphate (R03239, EC 2.7.1.11). Catalysed by 6-phosphofructokinase 1: pfkA; 6-phosphofructokinase 2: pfkB.
  Galactitol => Galactitol 1-phosphate. Galactitol + Protein N(pi)-phospho-L-histidine <=> Galactitol 1-phosphate + Protein histidine (R05570, EC 2.7.1.200). Catalysed by galactitol PTS system EIIA component: gatA (AWR26_02865); galactitol PTS system EIIB component: gatB (AWR26_02860); galactitol PTS system EIIC component: AWR26_02855.
  Galactitol 1-phosphate => D-Tagatose 6-phosphate. Galactitol 1-phosphate + NAD+ <=> D-Tagatose 6-phosphate + NADH + H+ (R05571, EC 1.1.1.251). Catalysed by galactitol-1-phosphate 5-dehydrogenase: gatD (AWR26_02850).
  D-Galactose <=> D-Tagatose (R13545, EC 5.3.1.4). Catalysed by L-arabinose isomerase: araA (AWR26_21155).
  Lactose => alpha-D-Glucose + D-Galactose. Lactose + H2O <=> alpha-D-Glucose + D-Galactose (R01678, EC 3.2.1.23). Catalysed by beta-galactosidase: AWR26_19120.
  alpha-D-Glucose <=> alpha-D-Glucose 6-phosphate. ATP + alpha-D-Glucose <=> ADP + alpha-D-Glucose 6-phosphate (R01786, EC 2.7.1.2). Catalysed by glucokinase: glk (AWR26_07610).
  Galactan => D-Galactose. Galactan + H2O <=> D-Galactose + Galactan (R01105, EC 3.2.1.23). Catalysed by beta-galactosidase: AWR26_19120; beta-galactosidase: AWR26_08700.
  Sucrose => D-Glucose + D-Fructose. Sucrose + H2O <=> D-Fructose + D-Glucose (R00801, EC 3.2.1.20, 3.2.1.26). Catalysed by alpha-glucosidase: AWR26_17050, malZ (AWR26_19540); beta-fructofuranosidase: AWR26_04875, AWR26_04885, AWR26_05750.
  Raffinose => Melibiose. Raffinose + H2O <=> Melibiose + D-Fructose (R02410, EC 3.2.1.26). Catalysed by beta-fructofuranosidase: AWR26_04875, AWR26_04885, AWR26_05750.
  Stachyose => D-Gal alpha 1->6D-Gal alpha 1->6D-Glucose. Stachyose + H2O <=> D-Gal alpha 1->6D-Gal alpha 1->6D-Glucose + D-Fructose (R03635, EC 3.2.1.26). Catalysed by beta-fructofuranosidase: AWR26_04875, AWR26_04885, AWR26_05750.
  D-Glucose 1-phosphate <=> UDP-glucose. UTP + D-Glucose 1-phosphate <=> Diphosphate + UDP-glucose (R00289, EC 2.7.7.9). Catalysed by UTP--glucose-1-phosphate uridylyltransferase: galU (AWR26_04390), galF (AWR26_08955), galU (AWR26_11690).
  D-Glucose 1-phosphate <=> alpha-D-Glucose 6-phosphate (R00959, EC 5.4.2.2). Catalysed by phosphoglucomutase: pgm (AWR26_17680).

## Modules complete in this genome
  Galactose degradation, Leloir pathway, galactose => alpha-D-glucose-1P (M00632)
  UDP-Gal biosynthesis, Gal => UDP-Gal (M00554)
